A KEGG organism pathway
Organism: Emydura macquarii macquarii (eastern short-necked turtle) (Eukaryotes > Animals > Reptiles > Testudines)
Projected from a reference pathway through KEGG orthologs, so not all of it need apply to this organism.
Only part of this genome's gene assignments is listed here.

Interactions and regulation (reference wiring, genes placed by orthology)
  SPDYC/SPDYA activates CDK1 and CDK2.
  Progesterone activates PGR.
  PGR activates PIK3CA group (PIK3CA, PIK3CB, PIK3CD, PIK3R2, PIK3R3, PIK3R1) and MAPK8 group (MAPK8, MAPK10, MAPK9, MAPK14, MAPK13, MAPK11, MAPK12).
  GNAI3/GNAI2/GNAI1 inhibits ADCY1 group (ADCY1, ADCY2, ADCY3, ADCY4, ADCY5, ADCY6, ADCY7, ADCY8, ADCY9).
  ADCY1 group is linked to PRKACB/PRKACA via 3',5'-Cyclic AMP.
  MOS activates MAP2K1 by phosphorylation.
  MAP2K1 activates MAPK1/MAPK3 by phosphorylation.
  MAPK1/MAPK3 activates RPS6KA1 group (RPS6KA1, RPS6KA3, RPS6KA6, 137145253 [RPS6KA]) by phosphorylation.
  RPS6KA1 group activates BUB1 by phosphorylation.
  BUB1 acts indirectly on MAD2L1.
  PLK1 activates CDC25B/CDC25A by phosphorylation.
  CDC25B/CDC25A activates CDK1 by dephosphorylation.
  INS activates IGF1R/137149665 [IGF1R].
  IGF1R/137149665 [IGF1R] acts indirectly on PIK3CA group and KRAS/137155852 [KRAS].
  PIK3CA group is linked to AKT1/AKT3/AKT2 via Phosphatidylinositol-3,4,5-trisphosphate/1-Phosphatidyl-1D-myo-inositol 3,4-bisphosphate.
  KRAS/137155852 [KRAS] activates BRAF/RAF1/ARAF.
  IGF1 activates IGF1R/137149665 [IGF1R].
  CCNB1 binds CDK1.

Genes
  PIK3CA (137145609): phosphatidylinositol-4,5-bisphosphate 3-kinase catalytic subunit alpha/beta/delta [K00922; EC 2.7.1.153]
  PIK3CB (137147130): phosphatidylinositol-4,5-bisphosphate 3-kinase catalytic subunit alpha/beta/delta [K00922; EC 2.7.1.153]
  PIK3CD (137165851): phosphatidylinositol-4,5-bisphosphate 3-kinase catalytic subunit alpha/beta/delta [K00922; EC 2.7.1.153]
  CDK1 (137156022): cyclin-dependent kinase 1 [K02087; EC 2.7.11.22, 2.7.11.23]
  BUB1 (137143204): checkpoint serine/threonine-protein kinase [K02178; EC 2.7.11.1]
  CDK2 (137141069): cyclin-dependent kinase 2 [K02206; EC 2.7.11.22]
  MAD2L1 (137153718): mitotic spindle assembly checkpoint protein MAD2 [K02537]
  CPEB2 (137141421): cytoplasmic polyadenylation element-binding protein [K02602]
  CPEB3 (137156160): cytoplasmic polyadenylation element-binding protein [K02602]
  CPEB1 (137158241): cytoplasmic polyadenylation element-binding protein [K02602]
  CPEB4 (137165825): cytoplasmic polyadenylation element-binding protein [K02602]
  PIK3R2 (137161613): phosphoinositide-3-kinase regulatory subunit alpha/beta/delta [K02649]
  PIK3R3 (137166176): phosphoinositide-3-kinase regulatory subunit alpha/beta/delta [K02649]
  PIK3R1 (137166833): phosphoinositide-3-kinase regulatory subunit alpha/beta/delta [K02649]
  ANAPC1 (137143184): anaphase-promoting complex subunit 1 [K03348]
  ANAPC2 (137161957): anaphase-promoting complex subunit 2 [K03349]
  CDC27 (137148343): anaphase-promoting complex subunit 3 [K03350]
  ANAPC5 (137147481): anaphase-promoting complex subunit 5 [K03352]
  CDC16 (137163424): anaphase-promoting complex subunit 6 [K03353]
  ANAPC7 (137147487): anaphase-promoting complex subunit 7 [K03354]
  ANAPC10 (137155559): anaphase-promoting complex subunit 10 [K03357]
  ANAPC11 (137152511): anaphase-promoting complex subunit 11 [K03358]
  CDC26 (137162003): anaphase-promoting complex subunit 12 [K03359]
  PRKACB (137146921): protein kinase A [K04345; EC 2.7.11.11]
  PRKACA (137163540): protein kinase A [K04345; EC 2.7.11.11]
  BRAF (137145437): B-Raf proto-oncogene serine/threonine-protein kinase [K04365; EC 2.7.11.1]
  RAF1 (137150084): RAF proto-oncogene serine/threonine-protein kinase [K04366; EC 2.7.11.1]
  MOS (137156850): proto-oncogene serine/threonine-protein kinase mos [K04367; EC 2.7.11.1]
  MAP2K1 (137158024): mitogen-activated protein kinase kinase 1 [K04368; EC 2.7.12.2]
  MAPK1 (137147572): mitogen-activated protein kinase 1/3 [K04371; EC 2.7.11.24]
  MAPK3 (137163585): mitogen-activated protein kinase 1/3 [K04371; EC 2.7.11.24]
  137145253: ribosomal protein S6 kinase alpha-1/2/3/6 [K04373; EC 2.7.11.1]
  RPS6KA1 (137149734): ribosomal protein S6 kinase alpha-1/2/3/6 [K04373; EC 2.7.11.1]
  RPS6KA3 (137150942): ribosomal protein S6 kinase alpha-1/2/3/6 [K04373; EC 2.7.11.1]
  RPS6KA6 (137153229): ribosomal protein S6 kinase alpha-1/2/3/6 [K04373; EC 2.7.11.1]
  MAPK8 (137147139): mitogen-activated protein kinase 8/9/10 (c-Jun N-terminal kinase) [K04440; EC 2.7.11.24]
  MAPK10 (137159006): mitogen-activated protein kinase 8/9/10 (c-Jun N-terminal kinase) [K04440; EC 2.7.11.24]
  MAPK9 (137165487): mitogen-activated protein kinase 8/9/10 (c-Jun N-terminal kinase) [K04440; EC 2.7.11.24]
  MAPK14 (137142463): p38 MAP kinase [K04441; EC 2.7.11.24]
  MAPK13 (137142476): p38 MAP kinase [K04441; EC 2.7.11.24]
  MAPK11 (137163888): p38 MAP kinase [K04441; EC 2.7.11.24]
  MAPK12 (137163890): p38 MAP kinase [K04441; EC 2.7.11.24]
  AKT1 (137157598): RAC serine/threonine-protein kinase [K04456; EC 2.7.11.1]
  AKT3 (137157835): RAC serine/threonine-protein kinase [K04456; EC 2.7.11.1]
  AKT2 (137158746): RAC serine/threonine-protein kinase [K04456; EC 2.7.11.1]
  INS (137147981): insulin [K04526]
  GNAI3 (137142479): guanine nucleotide-binding protein G(i) subunit alpha [K04630]
  GNAI2 (137161759): guanine nucleotide-binding protein G(i) subunit alpha [K04630]
  GNAI1 (137163977): guanine nucleotide-binding protein G(i) subunit alpha [K04630]
  137149665: insulin-like growth factor 1 receptor [K05087; EC 2.7.10.1]
  IGF1R (137158065): insulin-like growth factor 1 receptor [K05087; EC 2.7.10.1]
  IGF1 (137145439): insulin-like growth factor 1 [K05459]
  CDC25B (137143611): M-phase inducer phosphatase 2 [K05866; EC 3.1.3.48]
  CCNB1 (137166643): G2/mitotic-specific cyclin-B1 [K05868]
  CCNA2 (137153747): cyclin-A [K06627]
  CCNA1 (137163008): cyclin-A [K06627]
  PLK1 (137144078): polo-like kinase 1 [K06631; EC 2.7.11.21]
  CDC25A (137150571): M-phase inducer phosphatase 1 [K06645; EC 3.1.3.48]
  137155852: GTPase KRas [K07827]
  KRAS (137160619): GTPase KRas [K07827]
  ADCY1 (137154607): adenylate cyclase 1 [K08041; EC 4.6.1.1]
  ADCY2 (137167317): adenylate cyclase 2 [K08042; EC 4.6.1.1]
  ADCY3 (137142083): adenylate cyclase 3 [K08043; EC 4.6.1.1]
  ADCY4 (137149824): adenylate cyclase 4 [K08044; EC 4.6.1.1]
  ADCY5 (137153824): adenylate cyclase 5 [K08045; EC 4.6.1.1]
  ADCY6 (137140979): adenylate cyclase 6 [K08046; EC 4.6.1.1]
  ADCY7 (137154916): adenylate cyclase 7 [K08047; EC 4.6.1.1]
  ADCY8 (137141459): adenylate cyclase 8 [K08048; EC 4.6.1.1]
  ADCY9 (137155113): adenylate cyclase 9 [K08049; EC 4.6.1.1]
  PGR (137166235): progesterone receptor [K08556]
  SPDYC (137150484): speedy [K08694]
  SPDYA (137164174): speedy [K08694]
  ARAF (137155757): A-Raf proto-oncogene serine/threonine-protein kinase [K08845; EC 2.7.11.1]
  KIF22 (137163577): kinesin family member 22 [K10403]
  ANAPC13 (137147042): anaphase-promoting complex subunit 13 [K12456]
  CCNB2 (137158224): G2/mitotic-specific cyclin-B2 [K21770]
  ANAPC15 (137147184): anaphase-promoting complex subunit 15 [K25228]
  ANAPC16 (137156089): anaphase-promoting complex subunit 16 [K25229]

Name of this pathway: Progesterone-mediated oocyte maturation - Emydura macquarii macquarii (eastern short-necked turtle)
KEGG pathway emq04914
Class: Organismal Systems > Endocrine system
